MapMan bin: Multi-process regulation > RAM (Regulation of Ace2 and Morphogenesis) signalling > scaffold component (MO25)
Species: Anthoceros agrestis
Database: MapMan bin assignment (PLAZA 5.0)
Identifier: 27.12.4
Parent bin: Multi-process regulation > RAM (Regulation of Ace2 and Morphogenesis) signalling

Genes assigned to this bin (3):
- AagrBONN_evm.TU.Sc2ySwM_368.1463
- AagrBONN_evm.TU.Sc2ySwM_368.709
- AagrBONN_evm.TU.Sc2ySwM_344.5473
